A KEGG organism pathway
Organism: Pyricularia pennisetigena (Eukaryotes > Fungi > Ascomycetes > Sordariomycetes)
Derived from the reference map by orthology, which does not show that the pathway is active here.

## Reaction sequence 1
1) D-Galactose <=> alpha-D-Galactose (R10619, EC 5.1.3.3). Catalysed by aldose 1-epimerase: PpBr36_04187, PpBr36_04315, PpBr36_06378.
2) alpha-D-Galactose => alpha-D-Galactose 1-phosphate. ATP + alpha-D-Galactose <=> ADP + alpha-D-Galactose 1-phosphate (R01092, EC 2.7.1.6). Catalysed by galactokinase: PpBr36_07900.
3) alpha-D-Galactose 1-phosphate + UDP-glucose <=> UDP-alpha-D-galactose + D-Glucose 1-phosphate. UDP-glucose + alpha-D-Galactose 1-phosphate <=> D-Glucose 1-phosphate + UDP-alpha-D-galactose (R00955, EC 2.7.7.12). Catalysed by UDPglucose--hexose-1-phosphate uridylyltransferase: PpBr36_03472.
4) UDP-alpha-D-galactose <=> UDP-glucose. UDP-glucose <=> UDP-alpha-D-galactose (R00291, EC 5.1.3.2). Catalysed by UDP-glucose 4-epimerase: PpBr36_01448.

## Further reactions
  UDP-alpha-D-galactose <=> UDP-alpha-D-galactofuranose (R00505, EC 5.4.99.9). Catalysed by UDP-galactopyranose mutase: PpBr36_07188.
  D-Galactonate => 2-Dehydro-3-deoxy-D-galactonate. D-Galactonate <=> 2-Dehydro-3-deoxy-D-galactonate + H2O (R03033, EC 4.2.1.6). Catalysed by galactonate dehydratase: PpBr36_03835.
  D-Tagatose 6-phosphate <=> D-Tagatose 1,6-bisphosphate. D-Tagatose 6-phosphate + ATP <=> D-Tagatose 1,6-bisphosphate + ADP (R03236, EC 2.7.1.11). Catalysed by 6-phosphofructokinase 1: PpBr36_09782.
  D-Tagatose 6-phosphate <=> D-Tagatose 1,6-bisphosphate. CTP + D-Tagatose 6-phosphate <=> CDP + D-Tagatose 1,6-bisphosphate (R03237, EC 2.7.1.11). Catalysed by 6-phosphofructokinase 1: PpBr36_09782.
  D-Tagatose 6-phosphate <=> D-Tagatose 1,6-bisphosphate. UTP + D-Tagatose 6-phosphate <=> UDP + D-Tagatose 1,6-bisphosphate (R03238, EC 2.7.1.11). Catalysed by 6-phosphofructokinase 1: PpBr36_09782.
  D-Tagatose 6-phosphate <=> D-Tagatose 1,6-bisphosphate. ITP + D-Tagatose 6-phosphate <=> IDP + D-Tagatose 1,6-bisphosphate (R03239, EC 2.7.1.11). Catalysed by 6-phosphofructokinase 1: PpBr36_09782.
  D-Galactose => D-Galactonate. D-Galactose + Oxygen + H2O <=> D-Galactonate + Hydrogen peroxide (R01098, EC 1.1.3.9). Catalysed by galactose oxidase: PpBr36_04872, PpBr36_06937, PpBr36_09953.
  Lactose => alpha-D-Glucose + D-Galactose. Lactose + H2O <=> alpha-D-Glucose + D-Galactose (R01678, EC 3.2.1.23). Catalysed by beta-galactosidase: PpBr36_00626, PpBr36_02708, PpBr36_05386, PpBr36_08586.
  alpha-D-Glucose <=> alpha-D-Glucose 6-phosphate. ATP + alpha-D-Glucose <=> ADP + alpha-D-Glucose 6-phosphate (R01786, EC 2.7.1.1). Catalysed by hexokinase: PpBr36_07628, PpBr36_08534, PpBr36_09448.
  Galactan => D-Galactose. Galactan + H2O <=> D-Galactose + Galactan (R01105, EC 3.2.1.23). Catalysed by beta-galactosidase: PpBr36_00626, PpBr36_02708, PpBr36_05386, PpBr36_08586.
  alpha-D-Galactosyl-(1->3)-1D-myo-inositol <=> D-Galactose + myo-Inositol. alpha-D-Galactosyl-(1->3)-1D-myo-inositol + H2O <=> myo-Inositol + D-Galactose (R01194, EC 3.2.1.22). Catalysed by alpha-galactosidase: PpBr36_00001, PpBr36_00328, PpBr36_05103, PpBr36_10213.
  Raffinose => Sucrose. Raffinose + H2O <=> D-Galactose + Sucrose (R01103, EC 3.2.1.22). Catalysed by alpha-galactosidase: PpBr36_00001, PpBr36_00328, PpBr36_05103, PpBr36_10213.
  Sucrose => D-Glucose + D-Fructose. Sucrose + H2O <=> D-Fructose + D-Glucose (R00801, EC 3.2.1.10, 3.2.1.20, 3.2.1.26). Catalysed by oligo-1,6-glucosidase: PpBr36_02458; alpha-glucosidase: PpBr36_07759; beta-fructofuranosidase: PpBr36_00015, PpBr36_02611, PpBr36_07101.
  Raffinose => Melibiose. Raffinose + H2O <=> Melibiose + D-Fructose (R02410, EC 3.2.1.26). Catalysed by beta-fructofuranosidase: PpBr36_00015, PpBr36_02611, PpBr36_07101.
  Melibiose => D-Galactose + D-Glucose. Melibiose + H2O <=> D-Galactose + D-Glucose (R01101, EC 3.2.1.22). Catalysed by alpha-galactosidase: PpBr36_00001, PpBr36_00328, PpBr36_05103, PpBr36_10213.
  Stachyose => D-Galactose + Raffinose. Stachyose + H2O <=> Raffinose + D-Galactose (R03634, EC 3.2.1.22). Catalysed by alpha-galactosidase: PpBr36_00001, PpBr36_00328, PpBr36_05103, PpBr36_10213.
  Stachyose => D-Gal alpha 1->6D-Gal alpha 1->6D-Glucose. Stachyose + H2O <=> D-Gal alpha 1->6D-Gal alpha 1->6D-Glucose + D-Fructose (R03635, EC 3.2.1.26). Catalysed by beta-fructofuranosidase: PpBr36_00015, PpBr36_02611, PpBr36_07101.
  D-Gal alpha 1->6D-Gal alpha 1->6D-Glucose => Melibiose + D-Galactose. D-Gal alpha 1->6D-Gal alpha 1->6D-Glucose + H2O <=> D-Galactose + Melibiose (R05549, EC 3.2.1.22). Catalysed by alpha-galactosidase: PpBr36_00001, PpBr36_00328, PpBr36_05103, PpBr36_10213.
  D-Glucose 1-phosphate <=> UDP-glucose. UTP + D-Glucose 1-phosphate <=> Diphosphate + UDP-glucose (R00289, EC 2.7.7.9). Catalysed by UTP--glucose-1-phosphate uridylyltransferase: PpBr36_01149.
  D-Glucose 1-phosphate <=> alpha-D-Glucose 6-phosphate (R00959, EC 5.4.2.2). Catalysed by phosphoglucomutase: PpBr36_05335.
  3-beta-D-Galactosyl-sn-glycerol <=> Glycerol + D-Galactose. 3-beta-D-Galactosyl-sn-glycerol + H2O <=> D-Galactose + Glycerol (R01104, EC 3.2.1.22). Catalysed by alpha-galactosidase: PpBr36_00001, PpBr36_00328, PpBr36_05103, PpBr36_10213.
  Epimelibiose <=> D-Mannose + D-Galactose. Epimelibiose + H2O <=> D-Mannose + D-Galactose (R01329, EC 3.2.1.22). Catalysed by alpha-galactosidase: PpBr36_00001, PpBr36_00328, PpBr36_05103, PpBr36_10213.
  Melibiitol <=> D-Sorbitol + D-Galactose. Melibiitol + H2O <=> D-Sorbitol + D-Galactose (R02926, EC 3.2.1.22). Catalysed by alpha-galactosidase: PpBr36_00001, PpBr36_00328, PpBr36_05103, PpBr36_10213.

This pathway is Galactose metabolism - Pyricularia pennisetigena.
KEGG pathway ppei00052
Class: Metabolism > Carbohydrate metabolism

## Modules complete in this genome
  Galactose degradation, Leloir pathway, galactose => alpha-D-glucose-1P (M00632)
  UDP-Gal biosynthesis, Gal => UDP-Gal (M00554)
  UDP-Galf biosynthesis, UDP-Glc => UDP-Galf (M01004)
